Organism: Homo sapiens

Components:
TSR1 (Pre-rRNA-processing protein TSR1 homolog, UniProt Q2NL82)
DHX29 (ATP-dependent RNA helicase DHX29, UniProt Q7Z478)

hu.MAP: huMAP3_02193.1
Evidence: machine learning method evidence used in automatic assertion (ECO:0008004)

Complex: Predicted complex DHX29-TSR1
Complex Portal accession: CPX-20599